# Citrate cycle (TCA cycle) - Priestia koreensis
KEGG pathway pks00020
Organism: Priestia koreensis (Prokaryotes > Bacteria > Bacilli > Priestia)
Projected from a reference pathway through KEGG orthologs, so not all of it need apply to this organism.
Class: Metabolism > Carbohydrate metabolism

The citrate cycle (TCA cycle, Krebs cycle) is an important aerobic pathway for the final steps of the oxidation of carbohydrates and fatty acids. The cycle starts with acetyl-CoA, the activated form of acetate, derived from glycolysis and pyruvate oxidation for carbohydrates and from beta oxidation of fatty acids. The two-carbon acetyl group in acetyl-CoA is transferred to the four-carbon compound of oxaloacetate to form the six-carbon compound of citrate. In a series of reactions two carbons in citrate are oxidized to CO2 and the reaction pathway supplies NADH for use in the oxidative phosphorylation and other metabolic processes. The pathway also supplies important precursor metabolites including 2-oxoglutarate. At the end of the cycle the remaining four-carbon part is transformed back to oxaloacetate. According to the genome sequence data, many organisms seem to lack genes for the full cycle, but contain genes for specific segments.

[Citrate cycle (TCA cycle, Krebs cycle) (module M00009, complete in this genome)]
1) Acetyl-CoA + Oxaloacetate <=> Citrate. Citrate + CoA <=> Acetyl-CoA + H2O + Oxaloacetate (R00351, EC 2.3.3.1, 2.3.3.5). Catalysed by citrate synthase: citZ (IE339_20415).
2) Citrate <=> Isocitrate. Citrate <=> cis-Aconitate + H2O (R01325, EC 4.2.1.3). Catalysed by aconitate hydratase: acnA (IE339_11340). Then: Isocitrate <=> cis-Aconitate + H2O (R01900, EC 4.2.1.3). Catalysed by aconitate hydratase: acnA. Alternatively: Citrate <=> Isocitrate (R01324, EC 4.2.1.3). Catalysed by aconitate hydratase: acnA.
3) Isocitrate => 2-Oxoglutarate. Isocitrate + NADP+ <=> Oxalosuccinate + NADPH + H+ (R01899, EC 1.1.1.42). Catalysed by isocitrate dehydrogenase: icd (IE339_20410). Then: Oxalosuccinate <=> 2-Oxoglutarate + CO2 (R00268, EC 1.1.1.42). Catalysed by isocitrate dehydrogenase: icd. Alternatively: Isocitrate + NADP+ <=> 2-Oxoglutarate + CO2 + NADPH + H+ (R00267, EC 1.1.1.42). Catalysed by isocitrate dehydrogenase: icd.
4) 2-Oxoglutarate + Enzyme N6-(lipoyl)lysine => [Dihydrolipoyllysine-residue succinyltransferase] S-succinyldihydrolipoyllysine. 2-Oxoglutarate + Thiamin diphosphate <=> 3-Carboxy-1-hydroxypropyl-ThPP + CO2 (R00621, EC 1.2.4.2). Catalysed by 2-oxoglutarate dehydrogenase E1 component: sucA (IE339_09020). Then: 3-Carboxy-1-hydroxypropyl-ThPP + Enzyme N6-(lipoyl)lysine <=> [Dihydrolipoyllysine-residue succinyltransferase] S-succinyldihydrolipoyllysine + Thiamin diphosphate (R03316, EC 1.2.4.2). Catalysed by 2-oxoglutarate dehydrogenase E1 component: sucA. Alternatively: 2-Oxoglutarate + Enzyme N6-(lipoyl)lysine <=> [Dihydrolipoyllysine-residue succinyltransferase] S-succinyldihydrolipoyllysine + CO2 (R01700, EC 1.2.4.2). Catalysed by 2-oxoglutarate dehydrogenase E1 component: sucA.
5) [Dihydrolipoyllysine-residue succinyltransferase] S-succinyldihydrolipoyllysine <=> Succinyl-CoA + Enzyme N6-(dihydrolipoyl)lysine. Succinyl-CoA + Enzyme N6-(dihydrolipoyl)lysine <=> CoA + [Dihydrolipoyllysine-residue succinyltransferase] S-succinyldihydrolipoyllysine (R02570, EC 2.3.1.61). Catalysed by 2-oxoglutarate dehydrogenase E2 component (dihydrolipoamide succinyltransferase): odhB (IE339_09025).
6) Enzyme N6-(dihydrolipoyl)lysine <=> Enzyme N6-(lipoyl)lysine. Enzyme N6-(dihydrolipoyl)lysine + NAD+ <=> Enzyme N6-(lipoyl)lysine + NADH + H+ (R07618, EC 1.8.1.4). Catalysed by dihydrolipoyl dehydrogenase: lpdA (IE339_05545), lpdA (IE339_18520).
* Alternative to steps 4-5: 2-Oxoglutarate <=> Succinyl-CoA. 2 Reduced ferredoxin + Succinyl-CoA + CO2 + 2 H+ <=> 2 Oxidized ferredoxin + 2-Oxoglutarate + CoA (R01197, EC 1.2.7.11, 1.2.7.3). Catalysed by 2-oxoglutarate/2-oxoacid ferredoxin oxidoreductase subunit alpha: IE339_16715; 2-oxoglutarate/2-oxoacid ferredoxin oxidoreductase subunit beta: IE339_16710.
7) Succinyl-CoA <=> Succinate. ATP + Succinate + CoA <=> ADP + Orthophosphate + Succinyl-CoA (R00405, EC 6.2.1.5). Catalysed by succinyl-CoA synthetase alpha subunit: sucD (IE339_17260); succinyl-CoA synthetase beta subunit: sucC (IE339_17265). Alternatively: Succinyl-CoA + Acetate <=> Acetyl-CoA + Succinate (R10343, EC 2.8.3.18). Catalysed by succinyl-CoA:acetate CoA-transferase: IE339_23365.
8) Succinate <=> Fumarate. Quinone + Succinate <=> Hydroquinone + Fumarate (R02164, EC 1.3.5.1). Catalysed by succinate dehydrogenase flavoprotein subunit: sdhA (IE339_20175); succinate dehydrogenase iron-sulfur subunit: sdhB (IE339_20170); succinate dehydrogenase cytochrome b subunit: IE339_20180.
9) Fumarate <=> (S)-Malate. (S)-Malate <=> Fumarate + H2O (R01082, EC 4.2.1.2). Catalysed by fumarate hydratase, class I: IE339_02490; fumarate hydratase, class II: fumC (IE339_08820).
10) (S)-Malate => Oxaloacetate. (S)-Malate + NAD+ <=> Oxaloacetate + NADH + H+ (R00342, EC 1.1.1.37). Catalysed by malate dehydrogenase: mdh (IE339_20405). Alternatively: (S)-Malate + Quinone <=> Oxaloacetate + Hydroquinone (R00361, EC 1.1.5.4). Catalysed by malate dehydrogenase (quinone): IE339_23405.

[Pyruvate oxidation, pyruvate => acetyl-CoA (module M00307, complete in this genome)]
1) Pyruvate + Thiamin diphosphate => 2-(alpha-Hydroxyethyl)thiamine diphosphate. Pyruvate + Thiamin diphosphate <=> 2-(alpha-Hydroxyethyl)thiamine diphosphate + CO2 (R00014, EC 1.2.4.1). Catalysed by pyruvate dehydrogenase E1 component subunit alpha: pdhA (IE339_05530); pyruvate dehydrogenase E1 component subunit beta: IE339_05535.
2) 2-(alpha-Hydroxyethyl)thiamine diphosphate + Enzyme N6-(lipoyl)lysine <=> [Dihydrolipoyllysine-residue acetyltransferase] S-acetyldihydrolipoyllysine + Thiamin diphosphate (R03270, EC 1.2.4.1). Catalysed by pyruvate dehydrogenase E1 component subunit alpha: pdhA; pyruvate dehydrogenase E1 component subunit beta: IE339_05535.
3) [Dihydrolipoyllysine-residue acetyltransferase] S-acetyldihydrolipoyllysine <=> Acetyl-CoA + Enzyme N6-(dihydrolipoyl)lysine. Acetyl-CoA + Enzyme N6-(dihydrolipoyl)lysine <=> CoA + [Dihydrolipoyllysine-residue acetyltransferase] S-acetyldihydrolipoyllysine (R02569, EC 2.3.1.12). Catalysed by pyruvate dehydrogenase E2 component (dihydrolipoyllysine-residue acetyltransferase): IE339_04035, IE339_05540.
* Alternative to steps 1-3: Pyruvate => Acetyl-CoA. Pyruvate + CoA + NAD+ <=> Acetyl-CoA + CO2 + NADH + H+ (R00209, EC 1.2.1.104). Catalysed by pyruvate dehydrogenase E1 component subunit alpha: pdhA; pyruvate dehydrogenase E1 component subunit beta: IE339_05535; dihydrolipoyl dehydrogenase: lpdA; pyruvate dehydrogenase E2 component (dihydrolipoyllysine-residue acetyltransferase): IE339_04035, IE339_05540. Alternatively: 2 Reduced ferredoxin + Acetyl-CoA + CO2 + 2 H+ <=> 2 Oxidized ferredoxin + Pyruvate + CoA (R01196, EC 1.2.7.11). Catalysed by 2-oxoglutarate/2-oxoacid ferredoxin oxidoreductase subunit alpha: IE339_16715; 2-oxoglutarate/2-oxoacid ferredoxin oxidoreductase subunit beta: IE339_16710.
4) Enzyme N6-(dihydrolipoyl)lysine <=> Enzyme N6-(lipoyl)lysine. Reaction R07618 (lpdA), as in step 6 of module M00009.

[Further reactions]
* Oxaloacetate => Phosphoenolpyruvate. ATP + Oxaloacetate <=> ADP + Phosphoenolpyruvate + CO2 (R00341, EC 4.1.1.49). Catalysed by phosphoenolpyruvate carboxykinase (ATP): pckA (IE339_20925).
* Pyruvate => Oxaloacetate. ATP + Pyruvate + HCO3- <=> ADP + Orthophosphate + Oxaloacetate (R00344, EC 6.4.1.1). Catalysed by pyruvate carboxylase: pyc (IE339_05675).

[Compounds on the reference map, across all species]
Pyruvate; Acetyl-CoA; 2-Oxoglutarate; Oxaloacetate; Succinate; Thiamin diphosphate; Phosphoenolpyruvate; Succinyl-CoA; Fumarate; (S)-Malate; Citrate; Isocitrate; cis-Aconitate; 2-(alpha-Hydroxyethyl)thiamine diphosphate; Oxalosuccinate; 3-Carboxy-1-hydroxypropyl-ThPP; Enzyme N6-(lipoyl)lysine; Enzyme N6-(dihydrolipoyl)lysine; [Dihydrolipoyllysine-residue succinyltransferase] S-succinyldihydrolipoyllysine; [Dihydrolipoyllysine-residue acetyltransferase] S-acetyldihydrolipoyllysine

[Modules complete in this genome]
* Citrate cycle, first carbon oxidation, oxaloacetate => 2-oxoglutarate (M00010)
* Citrate cycle, second carbon oxidation, 2-oxoglutarate => oxaloacetate (M00011)
* Gluconeogenesis, oxaloacetate => fructose-6P (M00003)
* Citrate cycle (TCA cycle, Krebs cycle) (M00009)
* Pyruvate oxidation, pyruvate => acetyl-CoA (M00307)

[Related pathways]
* Glycolysis / Gluconeogenesis; Ascorbate and aldarate metabolism; Fatty acid biosynthesis; Fatty acid degradation; Oxidative phosphorylation; Arginine biosynthesis; Alanine, aspartate and glutamate metabolism; Valine, leucine and isoleucine degradation; Tyrosine metabolism; D-Amino acid metabolism; Glyoxylate and dicarboxylate metabolism
